Organism: Passerina amoena. Proteins placed by automatic annotation (unreviewed entries).

Sub-pathway: AMP from adenosine
Step 1 of 1: adenosine kinase (EC 2.7.1.20). Genes: Adk (PASAMO_R12473, A0A852DE63)
  adenosine + ATP = AMP + ADP + H(+) [RHEA:20824]

Pathway: AMP biosynthesis via salvage pathway (purine metabolism) in Passerina amoena.
